5-phospho-alpha-D-ribose 1-diphosphate biosynthesis in Lampropedia puyangensis

Class: Metabolic intermediate biosynthesis. Proteins placed by automatic annotation (unreviewed entries).

Sub-pathway: 5-phospho-alpha-D-ribose 1-diphosphate from D-ribose 5-phosphate (route I)
Step 1 of 1: ribose-phosphate diphosphokinase (EC 2.7.6.1). Genes: prs (E9531_11245, A0A4S8EYC0)
  D-ribose 5-phosphate + ATP = 5-phospho-alpha-D-ribose 1-diphosphate + AMP + H(+) [RHEA:15609]
